Pathway: Inositol phosphate metabolism - Legionella waltersii
KEGG pathway lwa00562
Organism: Legionella waltersii (Prokaryotes > Bacteria > other Gammaproteobacteria > Legionella)
Genes are placed on KEGG's reference pathway by orthology. The organism may not use every step.
Class: Metabolism > Carbohydrate metabolism

Reactions:
1D-myo-Inositol 3-phosphate => myo-Inositol. 1D-myo-Inositol 3-phosphate + H2O <=> myo-Inositol + Orthophosphate (R01187, EC 3.1.3.25). Catalysed by myo-inositol-1(or 4)-monophosphatase: suhB (SAMEA4504053_1932).
Inositol 1-phosphate => myo-Inositol. Inositol 1-phosphate + H2O <=> myo-Inositol + Orthophosphate (R01185, EC 3.1.3.25). Catalysed by myo-inositol-1(or 4)-monophosphatase: suhB.
myo-Inositol <=> 2,4,6/3,5-Pentahydroxycyclohexanone. myo-Inositol + NAD+ <=> 2,4,6/3,5-Pentahydroxycyclohexanone + NADH + H+ (R01183, EC 1.1.1.18). Catalysed by myo-inositol 2-dehydrogenase / D-chiro-inositol 1-dehydrogenase: iolG_1 (SAMEA4504053_1099), idhA (SAMEA4504053_1689).
2,4,6/3,5-Pentahydroxycyclohexanone <=> 3D-3,5/4-Trihydroxycyclohexane-1,2-dione. 2,4,6/3,5-Pentahydroxycyclohexanone <=> 3D-3,5/4-Trihydroxycyclohexane-1,2-dione + H2O (R02782, EC 4.2.1.44). Catalysed by inosose dehydratase: iolE (SAMEA4504053_1692).
3D-3,5/4-Trihydroxycyclohexane-1,2-dione => 5-Deoxy-D-glucuronate. 3D-3,5/4-Trihydroxycyclohexane-1,2-dione + H2O <=> 5-Deoxy-D-glucuronate (R08603, EC 3.7.1.22). Catalysed by 3D-(3,5/4)-trihydroxycyclohexane-1,2-dione acylhydrolase (decyclizing): iolD (SAMEA4504053_1691).
2-Deoxy-5-keto-D-gluconic acid => 2-Deoxy-5-keto-D-gluconic acid 6-phosphate. 2-Deoxy-5-keto-D-gluconic acid + ATP <=> 2-Deoxy-5-keto-D-gluconic acid 6-phosphate + ADP (R05661, EC 2.7.1.92). Catalysed by 5-dehydro-2-deoxygluconokinase: iolCB (SAMEA4504053_1690).
3-Oxopropanoate => Acetyl-CoA. 3-Oxopropanoate + CoA + NAD+ <=> Acetyl-CoA + CO2 + NADH + H+ (R00705, EC 1.2.1.18, 1.2.1.27). Catalysed by malonate-semialdehyde dehydrogenase (acetylating) / methylmalonate-semialdehyde dehydrogenase: mmsA (SAMEA4504053_0153).
3-Oxopropanoate => Acetyl-CoA. 3-Oxopropanoate + CoA + NADP+ <=> Acetyl-CoA + CO2 + NADPH + H+ (R00706, EC 1.2.1.18). Catalysed by malonate-semialdehyde dehydrogenase (acetylating) / methylmalonate-semialdehyde dehydrogenase: mmsA.
Glycerone phosphate => D-Glyceraldehyde 3-phosphate. D-Glyceraldehyde 3-phosphate <=> Glycerone phosphate (R01015, EC 5.3.1.1). Catalysed by triosephosphate isomerase (TIM): tpiA (SAMEA4504053_3292).
myo-Inositol 4-phosphate => myo-Inositol. myo-Inositol 4-phosphate + H2O <=> myo-Inositol + Orthophosphate (R01186, EC 3.1.3.25). Catalysed by myo-inositol-1(or 4)-monophosphatase: suhB.
1D-chiro-Inositol <=> 1-Keto-D-chiro-inositol. 1D-chiro-Inositol + NAD+ <=> 1-Keto-D-chiro-inositol + NADH + H+ (R09951, EC 1.1.1.369). Catalysed by myo-inositol 2-dehydrogenase / D-chiro-inositol 1-dehydrogenase: iolG_1, idhA.
